# Biotin metabolism - Helicobacter pullorum
KEGG pathway hpul00780
Organism: Helicobacter pullorum (Prokaryotes > Bacteria > Campylobacterota > Helicobacter)
Derived from the reference map by orthology, which does not show that the pathway is active here.
Only part of this genome's gene assignments is listed here.
Class: Metabolism > Metabolism of cofactors and vitamins

Biotin biosynthesis, pimeloyl-ACP/CoA => biotin (module M00123, complete in this genome)
1) Pimeloyl-[acyl-carrier protein] => 8-Amino-7-oxononanoate. Pimeloyl-[acyl-carrier protein] + L-Alanine <=> 8-Amino-7-oxononanoate + Acyl-carrier protein + CO2 (R10124, EC 2.3.1.47). Catalysed by 8-amino-7-oxononanoate synthase: bioF (NCTC13154_01713).
2) New starting compound: Pimeloyl-CoA => 8-Amino-7-oxononanoate. Pimeloyl-CoA + L-Alanine <=> 8-Amino-7-oxononanoate + CoA + CO2 (R03210, EC 2.3.1.47). Catalysed by 8-amino-7-oxononanoate synthase: bioF.
3) 8-Amino-7-oxononanoate => 7,8-Diaminononanoate. S-Adenosyl-L-methionine + 8-Amino-7-oxononanoate <=> S-Adenosyl-4-methylthio-2-oxobutanoate + 7,8-Diaminononanoate (R03231, EC 2.6.1.62). Catalysed by adenosylmethionine---8-amino-7-oxononanoate aminotransferase: bioA (NCTC13154_00018).
4) 7,8-Diaminononanoate => Dethiobiotin. ATP + 7,8-Diaminononanoate + CO2 <=> ADP + Orthophosphate + Dethiobiotin (R03182, EC 6.3.3.3). Catalysed by dethiobiotin synthetase: bioD (NCTC13154_01710).
5) Dethiobiotin => Biotin. Dethiobiotin + Sulfur donor + 2 S-Adenosyl-L-methionine + 2 e- + 2 H+ <=> Biotin + 2 L-Methionine + 2 5'-Deoxyadenosine (R01078, EC 2.8.1.6). Catalysed by biotin synthase: bioB (NCTC13154_00550).

Pimeloyl-ACP biosynthesis, BioC-BioH pathway, malonyl-ACP => pimeloyl-ACP (module M00572, partly present)
1) Malonyl-[acyl-carrier protein] => Malonyl-[acp] methyl ester. Reaction R09543.
2) Malonyl-[acp] methyl ester => 3-Ketoglutaryl-[acp] methyl ester. Malonyl-[acp] methyl ester + Malonyl-[acyl-carrier protein] <=> 3-Ketoglutaryl-[acp] methyl ester + CO2 + Acyl-carrier protein (R10115, EC 2.3.1.179). Catalysed by 3-oxoacyl-[acyl-carrier-protein] synthase II: fabF (NCTC13154_00096).
3) 3-Ketoglutaryl-[acp] methyl ester => 3-Hydroxyglutaryl-[acp] methyl ester. 3-Ketoglutaryl-[acp] methyl ester + NADPH + H+ <=> 3-Hydroxyglutaryl-[acp] methyl ester + NADP+ (R10116, EC 1.1.1.100). Catalysed by 3-oxoacyl-[acyl-carrier protein] reductase: fabG (NCTC13154_00098).
4) 3-Hydroxyglutaryl-[acp] methyl ester => Enoylglutaryl-[acp] methyl ester. 3-Hydroxyglutaryl-[acp] methyl ester <=> Enoylglutaryl-[acp] methyl ester + H2O (R10117, EC 4.2.1.59). Catalysed by 3-hydroxyacyl-[acyl-carrier-protein] dehydratase: fabZ (NCTC13154_01283).
5) Enoylglutaryl-[acp] methyl ester => Glutaryl-[acp] methyl ester. Enoylglutaryl-[acp] methyl ester + NADPH + H+ <=> Glutaryl-[acp] methyl ester + NADP+ (R10118, EC 1.3.1.10). Catalysed by enoyl-[acyl-carrier protein] reductase I: fabI (NCTC13154_01479).
6) Glutaryl-[acp] methyl ester => 3-Ketopimeloyl-[acp] methyl ester. Glutaryl-[acp] methyl ester + Malonyl-[acyl-carrier protein] <=> 3-Ketopimeloyl-[acp] methyl ester + CO2 + Acyl-carrier protein (R10119, EC 2.3.1.179). Catalysed by 3-oxoacyl-[acyl-carrier-protein] synthase II: fabF.
7) 3-Ketopimeloyl-[acp] methyl ester => 3-Hydroxypimeloyl-[acp] methyl ester. 3-Ketopimeloyl-[acp] methyl ester + NADPH + H+ <=> 3-Hydroxypimeloyl-[acp] methyl ester + NADP+ (R10120, EC 1.1.1.100). Catalysed by 3-oxoacyl-[acyl-carrier protein] reductase: fabG.
8) 3-Hydroxypimeloyl-[acp] methyl ester => Enoylpimeloyl-[acp] methyl ester. 3-Hydroxypimeloyl-[acp] methyl ester <=> Enoylpimeloyl-[acp] methyl ester + H2O (R10121, EC 4.2.1.59). Catalysed by 3-hydroxyacyl-[acyl-carrier-protein] dehydratase: fabZ.
9) Enoylpimeloyl-[acp] methyl ester => Pimeloyl-[acyl-carrier protein] methyl ester. Enoylpimeloyl-[acp] methyl ester + NADPH + H+ <=> Pimeloyl-[acyl-carrier protein] methyl ester + NADP+ (R10122, EC 1.3.1.10). Catalysed by enoyl-[acyl-carrier protein] reductase I: fabI.
10) Pimeloyl-[acyl-carrier protein] methyl ester => Pimeloyl-[acyl-carrier protein]. Reaction R09725.

Further reactions
- 8-Amino-7-(carboxyamino)nonanoate => Dethiobiotin. 8-Amino-7-(carboxyamino)nonanoate + ATP <=> Dethiobiotin + ADP + Orthophosphate (R12934, EC 6.3.3.3). Catalysed by dethiobiotin synthetase: bioD.
- Biotin => Biotinyl-5'-AMP. ATP + Biotin <=> Diphosphate + Biotinyl-5'-AMP (R01074, EC 6.3.4.15). Catalysed by BirA family transcriptional regulator, biotin operon repressor / biotin---[acetyl-CoA-carboxylase] ligase: birA (NCTC13154_00983).
- Biotinyl-5'-AMP => Holo-[carboxylase]. Biotinyl-5'-AMP + Apo-[carboxylase] <=> AMP + Holo-[carboxylase] (R05145, EC 6.3.4.15). Catalysed by BirA family transcriptional regulator, biotin operon repressor / biotin---[acetyl-CoA-carboxylase] ligase: birA.

Modules complete in this genome
- Biotin biosynthesis, pimeloyl-ACP/CoA => biotin (M00123)
